Organism: Cohnella thailandensis. Proteins placed by automatic annotation (unreviewed entries).

Sub-pathway: AMP from IMP
Step 1 of 2: adenylosuccinate synthase (EC 6.3.4.4). Genes: purA (H7B67_08130, A0A841SNP7), purA (H7B67_03385, A0A841SU48)
  IMP + L-aspartate + GTP = N(6)-(1,2-dicarboxyethyl)-AMP + GDP + phosphate + 2 H(+) [RHEA:15753]
Step 2 of 2: adenylosuccinate lyase (EC 4.3.2.2). Genes: purB (H7B67_18015, A0A841SYP4)
  (2S)-2-[5-amino-1-(5-phospho-beta-D-ribosyl)imidazole-4-carboxamido]succinate = 5-amino-1-(5-phospho-beta-D-ribosyl)imidazole-4-carboxamide + fumarate [RHEA:23920]
  N(6)-(1,2-dicarboxyethyl)-AMP = fumarate + AMP [RHEA:16853]

Pathway: AMP biosynthesis via de novo pathway (purine metabolism) in Cohnella thailandensis.
